Organism: Raineyella fluvialis. Proteins placed by automatic annotation (unreviewed entries).

Sub-pathway: IMP from hypoxanthine
Step 1 of 1: hypoxanthine phosphoribosyltransferase (EC 2.4.2.8). Genes: hpt (Rai3103_09840, A0A5Q2FAD5)
  GMP + diphosphate = guanine + 5-phospho-alpha-D-ribose 1-diphosphate [RHEA:25424]
  IMP + diphosphate = hypoxanthine + 5-phospho-alpha-D-ribose 1-diphosphate [RHEA:17973]

Pathway: IMP biosynthesis via salvage pathway (purine metabolism) in Raineyella fluvialis.
